# Cytoskeleton in muscle cells - Eulemur rufifrons (Bennett's brown lemur)
KEGG pathway eruf04820
Organism: Eulemur rufifrons (Bennett's brown lemur) (Eukaryotes > Animals > Mammals > Primates)
Derived from the reference map by orthology, which does not show that the pathway is active here.
Only part of this genome's gene assignments is listed here.
Class: Cellular Processes > Cell motility

Genes
- AMPD3 (138384233): AMP deaminase [K01490; EC 3.5.4.6]
- AMPD1 (138390108): AMP deaminase [K01490; EC 3.5.4.6]
- AMPD2 (138390903): AMP deaminase [K01490; EC 3.5.4.6]
- ATP1B4 (138378475): sodium/potassium-transporting ATPase subunit beta [K01540]
- ATP1B3 (138386626): sodium/potassium-transporting ATPase subunit beta [K01540]
- ATP1B1 (138390714): sodium/potassium-transporting ATPase subunit beta [K01540]
- ATP1B2 (138392507): sodium/potassium-transporting ATPase subunit beta [K01540]
- ENO1 (138390427): enolase 1/2/3 [K01689; EC 4.2.1.11]
- ENO3 (138392553): enolase 1/2/3 [K01689; EC 4.2.1.11]
- ENO2 (138396359): enolase 1/2/3 [K01689; EC 4.2.1.11]
- DAAM1 (138395039): dishevelled associated activator of morphogenesis [K04512]
- DAAM2 (138395415): dishevelled associated activator of morphogenesis [K04512]
- DCN (138396323): decorin [K04660]
- LAMA1 (138383188): laminin, alpha 1/2 [K05637]
- LAMA2 (138396065): laminin, alpha 1/2 [K05637]
- ACTG1 (138392272): actin beta/gamma 1 [K05692]
- ACTB (138394537): actin beta/gamma 1 [K05692]
- VCL (138376440): vinculin [K05700]
- FN1 (138391457): fibronectin 1 [K05717]
- ITGB1 (138375272): integrin beta 1 [K05719]
- MYL1 (138382944): myosin light chain 1 [K05738]
- DIAPH1 (138392923): diaphanous 1 [K05740]
- DIAPH2 (138377799): diaphanous 2 [K05741]
- DIAPH3 (138382664): diaphanous 3 [K05745]
- SPTAN1 (138388511): spectrin alpha, non-erythrocytic (fodrin) [K06114]
- SPTBN4 (138374371): spectrin beta, non-erythrocytic 1/4/5 [K06115]
- SPTBN5 (138398002): spectrin beta, non-erythrocytic 1/4/5 [K06115]
- SPTBN1 (138399745): spectrin beta, non-erythrocytic 1/4/5 [K06115]
- COL1A2 (138377536): collagen type I alpha [K06236]
- COL1A1 (138392078): collagen type I alpha [K06236]
- 138378444: collagen type IV alpha [K06237]
- COL4A6 (138378914): collagen type IV alpha [K06237]
- COL4A5 (138379076): collagen type IV alpha [K06237]
- COL4A2 (138382943): collagen type IV alpha [K06237]
- COL4A1 (138382945): collagen type IV alpha [K06237]
- 138385884: collagen type IV alpha [K06237]
- COL4A3 (138387181): collagen type IV alpha [K06237]
- COL4A4 (138387186): collagen type IV alpha [K06237]
- COL6A3 (138381931): collagen type VI alpha [K06238]
- 138385797: collagen type VI alpha [K06238]
- COL6A5 (138386690): collagen type VI alpha [K06238]
- 138386691: collagen type VI alpha [K06238]
- COL6A2 (138387779): collagen type VI alpha [K06238]
- COL6A1 (138387780): collagen type VI alpha [K06238]
- AGRN (138379583): agrin [K06254]
- HSPG2 (138390499): basement membrane-specific heparan sulfate proteoglycan core protein [K06255]
- SDC1 (138400225): syndecan 1 [K06257]
- DAG1 (138388161): dystroglycan 1 [K06265]
- TLN1 (138388408): talin [K06271]
- TLN2 (138392447): talin [K06271]
- ZYX (138376837): zyxin [K06273]
- ITGA2B (138392178): integrin alpha 2B [K06476]
- ITGA1 (138398447): integrin alpha 1 [K06480]
- ITGA2 (138398021): integrin alpha 2 [K06481]
- ITGA3 (138391472): integrin alpha 3 [K06482]
- ITGA4 (138384583): integrin alpha 4 [K06483]
- ITGA5 (138397511): integrin alpha 5 [K06484]
- ITGA6 (138385170): integrin alpha 6 [K06485]
- ITGAV (138397425): integrin alpha V [K06487]
- 138380615: integrin beta 3 [K06493]
- ITGB3 (138391685): integrin beta 3 [K06493]
- ITGB4 (138392229): integrin beta 4 [K06525]
- ITGA7 (138396673): integrin alpha 7 [K06583]
- ITGA8 (138375372): integrin alpha 8 [K06584]
- ITGA9 (138388092): integrin alpha 9 [K06585]
- ITGA10 (138390857): integrin alpha 10 [K06586]
- ITGA11 (138375030): integrin alpha 11 [K06587]
- ITGB5 (138386352): integrin beta 5 [K06588]
- ITGB6 (138386061): integrin beta 6 [K06589]
- ITGB7 (138397604): integrin beta 7 [K06590]
- ITGB8 (138377381): integrin beta 8 [K06591]
- VCAN (138397842): versican core protein [K06793]
- FBN1 (138392957): fibrillin 1 [K06825]
- NID2 (138379922): nidogen (entactin) [K06826]
- NID1 (138393410): nidogen (entactin) [K06826]
- DSG2 (138383474): desmoglein 2 [K07597]
- VIM (138375260): vimentin [K07606]
- DES (138382350): desmin [K07610]
- BGN (138379124): biglycan [K08118]
- COL9A2 (138390587): collagen type IX alpha [K08131]
- COL9A1 (138395951): collagen type IX alpha [K08131]
- COL9A3 (138400748): collagen type IX alpha [K08131]
- CAPN3 (138376645): calpain-3 [K08573; EC 3.4.22.54]
- ANK3 (138376280): ankyrin-3 [K09259]
- 138386036: tropomyosin 3 [K09290]
- TPM3 (138390814): tropomyosin 3 [K09290]
- CSRP1 (138375553): cysteine and glycine-rich protein [K09377]
- CSRP3 (138384288): cysteine and glycine-rich protein [K09377]
- CSRP2 (138396309): cysteine and glycine-rich protein [K09377]
- JUP (138392134): junction plakoglobin [K10056]
- MYL2 (138401723): myosin regulatory light chain 2 [K10351]
- MYH14 (138374828): myosin heavy chain 9/10/11/14 [K10352]
- MYH10 (138391912): myosin heavy chain 9/10/11/14 [K10352]
- MYH11 (138394671): myosin heavy chain 9/10/11/14 [K10352]
- MYH9 (138396616): myosin heavy chain 9/10/11/14 [K10352]
- ACTA1 (138393503): actin, alpha skeletal muscle [K10354]
- CAPZA2 (138376825): F-actin-capping protein subunit alpha [K10364]
- CAPZA1 (138390892): F-actin-capping protein subunit alpha [K10364]
- CAPZA3 (138397219): F-actin-capping protein subunit alpha [K10364]
- CAPZB (138390487): F-actin-capping protein subunit beta [K10365]
- DMD (138378577): dystrophin [K10366]
- TMOD3 (138375910): tropomodulin [K10370]
- TMOD2 (138375926): tropomodulin [K10370]
- TMOD1 (138387421): tropomodulin [K10370]
- TMOD4 (138390014): tropomodulin [K10370]
- TNNI1 (138375732): troponin I, slow skeletal muscle [K10371]
- TNNT1 (138374373): troponin T, slow skeletal muscle [K10372]
- TPM1 (138392274): tropomyosin 1 [K10373]
- TPM2 (138388406): tropomyosin 2 [K10374]
- TPM4 (138388986): tropomyosin 4 [K10375]
- DSP (138399048): desmoplakin [K10381]
- PLEC (138381992): plectin [K10388]
- TRIM54 (138399861): tripartite motif-containing protein 54 [K10653]
- TNNC2 (138400942): troponin C, skeletal muscle [K12042]
- TNNI2 (138385428): troponin I, fast skeletal muscle [K12043]
- TNNI3 (138374228): troponin I, cardiac muscle [K12044]
- TNNT2 (138375832): troponin T, cardiac muscle [K12045]
- ACTC1 (138377204): actin, alpha cardiac muscle [K12314]
- 138395037: actin, gamma-enteric smooth muscle [K12315]
- ACTG2 (138400196): actin, gamma-enteric smooth muscle [K12315]
- MYBPC1 (138397486): myosin-binding protein C, slow-type [K12557]
- MYBPC2 (138374206): myosin-binding protein C, fast-type [K12558]
- SGCD (138393182): delta-sarcoglycan [K12563]
- SGCG (138382796): gamma-sarcoglycan [K12564]
- MYBPC3 (138384922): myosin-binding protein C, cardiac-type [K12568]
- EMD (138378123): emerin [K12569]
- LMNA (138390782): lamin A/C [K12641]
- PKP2 (138397526): plakophilin 2 [K12642]
- MYL3 (138386861): myosin light chain 3 [K12749]
- MYL4 (138391684): myosin light chain 4 [K12750]
- MYL5 (138400655): myosin regulatory light chain 5 [K12753]
- MYL7 (138377335): myosin regulatory light chain 7 [K12754]
- MYL9 (138400641): myosin regulatory light chain 9 [K12755]
- MYL11 (138394284): fast skeletal myosin light chain 2 [K12758]
- FHL2 (138399782): four and a half LIM domains protein 2 [K14380]
- SDC3 (138390552): syndecan 3 [K16337]
- SDC4 (138400598): syndecan 4 [K16338]
- THBS1 (138393562): thrombospondin 1 [K16857]
- FBLN2 (138393250): fibulin 1/2 [K17307]
- FBLN1 (138397535): fibulin 1/2 [K17307]
- OBSCN (138383004): obscurin-RhoGEF [K17531; EC 2.7.11.1]
- MYH6 (138378259): myosin heavy chain 6/7 [K17751]
- 138378268: myosin heavy chain 6/7 [K17751]
- NEB (138386343): nebulin [K18267]
- SYNE1 (138395804): nesprin-1 [K19326]
- SYNE2 (138395058): nesprin-2 [K19346]
- SUN1 (138394579): SUN domain-containing protein 1/2 [K19347]
- SUN2 (138397216): SUN domain-containing protein 1/2 [K19347]
- LBR (138393439): Delta14-sterol reductase (lamin-B receptor) [K19532; EC 1.3.1.70]
- LDB3 (138376172): PDZ and LIM domain protein 5/6/7 [K19867]
- PDLIM7 (138388306): PDZ and LIM domain protein 5/6/7 [K19867]
- PDLIM5 (138393877): PDZ and LIM domain protein 5/6/7 [K19867]
- MYOT (138393055): myotilin [K19875]
- TCAP (138392099): telethonin [K19879]
- ACTN3 (138384699): actinin alpha 2/3 [K21073]
- ACTN2 (138393489): actinin alpha 2/3 [K21073]
- ANKRD1 (138376460): ankyrin repeat domain-containing protein 1 [K21433]
- ANKRD23 (138399787): ankyrin repeat domain-containing protein 23 [K21438]
- SYNE3 (138396295): nesprin-3 [K21761]
- MYPN (138376229): myopalladin [K22028]
- LMOD1 (138375591): leiomodin [K22030]
- LMOD2 (138377427): leiomodin [K22030]
- LMOD3 (138385856): leiomodin [K22030]
- SSPN (138397143): sarcospan [K22194]
- FBN3 (138397420): fibrillin 2/3 [K23342]
- FBN2 (138398409): fibrillin 2/3 [K23342]
- PDLIM1 (138376073): PDZ and LIM domain protein 1/2/3/4 [K23353]
- PDLIM4 (138393021): PDZ and LIM domain protein 1/2/3/4 [K23353]
- PDLIM2 (138393729): PDZ and LIM domain protein 1/2/3/4 [K23353]
- PDLIM3 (138399135): PDZ and LIM domain protein 1/2/3/4 [K23353]
- SPTBN2 (138385411): spectrin beta, non-erythrocytic 2 [K23932]
- FMNL2 (138386259): formic-like protein [K23957]
- FMNL1 (138391666): formic-like protein [K23957]
- FMNL3 (138397603): formic-like protein [K23957]
- INF2 (138396907): inverted formin-2 [K23958]
- SNTA1 (138400677): alpha-syntrophin [K24063]
- SYNPO2 (138375461): synaptopodin-2 [K24066]
- FHL3 (138389391): four and a half LIM domains protein 3 [K24414]
- NRAP (138376261): nebulin-related-anchoring protein [K24421]
- MYBPH (138375711): myosin-binding protein H [K24494]
- MYBPHL (138390394): myosin-binding protein H [K24494]
- NEBL (138375312): nebulette [K25865]
- DTNA (138383470): dystrobrevin alpha [K26998]
- SGCE (138377608): epsilon-sarcoglycan [K27061]
- SGCZ (138393755): zeta-sarcoglycan [K27062]
- XIRP2 (138385416): xin actin-binding repeat-containing protein [K27381]
- XIRP1 (138386786): xin actin-binding repeat-containing protein [K27381]
- FLNC (138377374): filamin-C [K27393]
- TMEM43 (138402066): transmembrane protein 43 [K27488]
